L-homocysteine biosynthesis in Pseudomonas rhizosphaerae

Class: Amino-acid biosynthesis. Proteins placed by automatic annotation (unreviewed entries).

Sub-pathway: L-homocysteine from S-adenosyl-L-homocysteine
Step 1 of 1: adenosylhomocysteinase (EC 3.13.2.1). Genes: LT40_15075 (A0A089YQA3)
  S-adenosyl-L-homocysteine + H2O = L-homocysteine + adenosine [RHEA:21708]
